Beta-alanine metabolism in Fournierella massiliensis DSM 100451
Subsystem of AGORA2 Fournierella massiliensis DSM 100451, a genome-scale metabolic model of Fournierella massiliensis DSM 100451, version 2.01. It holds 3 reactions and 1 gene.

1. Aminobutyraldehyde Dehydrogenase, EC 1.2.1.-, 1.2.1.19, 1.2.1.3
   4-Aminobutanal + H2O + NAD+ → 4-Aminobutanoate + 2 H+ + NADH  (cytosol)
   Genes: BN3267_RS01705

2. 4-Aminobutyraldehyde:nad[c]+ oxidoreductase, EC 1.2.1.3
   4-Aminobutanal + H2O + NADP+ ⇌ 4-Aminobutanoate + 2 H+ + NADPH  (cytosol)
   Genes: BN3267_RS01705

3. Beta-Aminopropion Aldehyde:NAD+ Oxidoreductase
   beta-Aminopropion aldehyde + H2O + NAD+ → beta-alanine + 2 H+ + NADH  (cytosol)
   Genes: BN3267_RS01705